A KEGG organism pathway
Organism: Acidovorax sacchari (Prokaryotes > Bacteria > Betaproteobacteria > Acidovorax)
Projected from a reference pathway through KEGG orthologs, so not all of it need apply to this organism.
Only part of this genome's gene assignments is listed here.

Interactions and regulation (reference wiring, genes placed by orthology)
  Key: -> activation, -| inhibition, => induced expression, =| repressed expression, --- binding, -+- dissociation, ..> indirect effect, -/- lost interaction, ... state change.
  lpxA -> KDO2-lipid A
  AVXHC19_26270 [dltC] --- D-Alanine

Genes
  lpxA (AVXHC19_18730): UDP-N-acetylglucosamine acyltransferase [K00677; EC 2.3.1.129]
  AVXHC19_26280: D-alanine--poly(phosphoribitol) ligase [K03367; EC 6.1.1.13]
  eptA (AVXHC19_27460): phosphoethanolamine transferase EptA [K03760; EC 2.7.8.43]
  AVXHC19_25590: TolC family outer membrane protein [K12340]
  AVXHC19_26270: acyl carrier protein [K14188; EC 6.1.1.13]

This pathway is Cationic antimicrobial peptide (CAMP) resistance - Acidovorax sacchari.
KEGG pathway asah01503
Class: Human Diseases > Drug resistance: antimicrobial

Cationic antimicrobial peptides (CAMPs) play an important role in host defense against microbial infection and are key components of the innate immune response. These are found among all classes of life ranging from prokaryotes to humans. In addition to the natural peptides, thousands of synthetic variants have been produced. CAMPs weaken the integrity of the bacterial inner and outer membranes and subsequently kill bacterial cells. On the other hand, bacteria have developed a number of mechanisms against CAMPs. These resistance mechanisms include decreased affinity to CAMPs by substitution of anionic cell surface constituents with cationic molecules; biosynthesis and crosslinking of cell envelope components; external trapping mechanisms that bind or neutralize the CAMPs by direct secretion of proteins, or the release of CAMPs binding molecules from the host cell surface; membrane efflux pumps; and production of peptidases.
